Organism: Natronomonas pharaonis DSM 2160. Proteins placed by automatic annotation (unreviewed entries).

Sub-pathway: chorismate from D-erythrose 4-phosphate and phosphoenolpyruvate
Step 3 of 7: 3-dehydroquinate dehydratase (EC 4.2.1.10). Genes: aroD (NP_2240A, A0A1U7EVW1)
  3-dehydroquinate = 3-dehydroshikimate + H2O [RHEA:21096]
Step 5 of 7: shikimate kinase (EC 2.7.1.71). Genes: aroK (NP_3982A, A0A1U7EY02)
  shikimate + ATP = 3-phosphoshikimate + ADP + H(+) [RHEA:13121]
Step 7 of 7: chorismate synthase (EC 4.2.3.5). Genes: aroC (NP_3082A, A0A1U7EX14)
  5-O-(1-carboxyvinyl)-3-phosphoshikimate = chorismate + phosphate [RHEA:21020]

Pathway: chorismate biosynthesis (metabolic intermediate biosynthesis) in Natronomonas pharaonis DSM 2160.
